CDP-diacylglycerol biosynthesis in Planococcus lenghuensis

Class: Phospholipid metabolism. Proteins placed by automatic annotation (unreviewed entries).

Sub-pathway: CDP-diacylglycerol from sn-glycerol 3-phosphate
Step 3 of 3: phosphatidate cytidylyltransferase (EC 2.7.7.41). Genes: B0X71_11955 (A0A1Q2L002)
  a 1,2-diacyl-sn-glycero-3-phosphate + CTP + H(+) = a CDP-1,2-diacyl-sn-glycerol + diphosphate [RHEA:16229]
